MapMan bin: Protein homeostasis > ubiquitin-proteasome system > N-degron pathways > Arg/N-degron pathway > N-terminal modification
Species: Zostera marina
Database: MapMan bin assignment (PLAZA 5.0)
Identifier: 19.2.1.2.1
Parent bin: Protein homeostasis > ubiquitin-proteasome system > N-degron pathways > Arg/N-degron pathway
Child terms with annotated genes: Protein homeostasis > ubiquitin-proteasome system > N-degron pathways > Arg/N-degron pathway > N-terminal modification > cysteine oxidase (PCO) (6); Protein homeostasis > ubiquitin-proteasome system > N-degron pathways > Arg/N-degron pathway > N-terminal modification > arginyl-tRNA-protein transferase (ATE) (1); Protein homeostasis > ubiquitin-proteasome system > N-degron pathways > Arg/N-degron pathway > N-terminal modification > Nt-glutamine amidase (NTAQ) (1); Protein homeostasis > ubiquitin-proteasome system > N-degron pathways > Arg/N-degron pathway > N-terminal modification > Nt-asparagine amidase (NTAN) (1)

Protein homeostasis > ubiquitin-proteasome system > N-degron pathways > Arg/N-degron pathway > N-terminal modification > cysteine oxidase (PCO) (6):
- Zosma01g29510
- Zosma05g29640
- Zosma01g35490
- Zosma01g09100
- Zosma02g17960
- Zosma06g08930

Protein homeostasis > ubiquitin-proteasome system > N-degron pathways > Arg/N-degron pathway > N-terminal modification > arginyl-tRNA-protein transferase (ATE) (1):
Zosma01g40820

Protein homeostasis > ubiquitin-proteasome system > N-degron pathways > Arg/N-degron pathway > N-terminal modification > Nt-glutamine amidase (NTAQ) (1):
- Zosma04g05190

Protein homeostasis > ubiquitin-proteasome system > N-degron pathways > Arg/N-degron pathway > N-terminal modification > Nt-asparagine amidase (NTAN) (1):
- Zosma05g21240
